MapMan bin: Phytohormone action > gibberellin > biosynthesis > ent-kaurene oxidase
Species: Asparagus officinalis
Database: MapMan bin assignment (PLAZA 5.0)
Identifier: 11.6.1.3
Parent bin: Phytohormone action > gibberellin > biosynthesis

Genes assigned to this bin (1):
- evm.TU.AsparagusV1_08.163.V1.1
